DNA damage response > DNA damage sensing and signalling > DNA damage checkpoint activation > ATR-ATRIP DNA damage sensor complex > kinase co-activator component ATRIP
Tarenaya hassleriana, MapMan bin assignment (PLAZA 5.0)

Identifier: 14.1.3.1.2
Parent bin: DNA damage response > DNA damage sensing and signalling > DNA damage checkpoint activation > ATR-ATRIP DNA damage sensor complex

Genes assigned to this bin (1):
- THA.LOC104798454
